Pathway: Protein processing in endoplasmic reticulum - Lodderomyces beijingensis
KEGG pathway lbg04141
Organism: Lodderomyces beijingensis (Eukaryotes > Fungi > Ascomycetes > Pichiomycetes)
Derived from the reference map by orthology, which does not show that the pathway is active here.
Class: Genetic Information Processing > Folding, sorting and degradation

Genes
  SSH1 (92207881): (RefSeq) uncharacterized protein [K10956]
  SEC61 (92208435): (RefSeq) uncharacterized protein [K10956]
  LODBEIA_P09110 (92206107): (RefSeq) uncharacterized protein [K09481]
  SEC62 (92208062): (RefSeq) uncharacterized protein [K12275]
  LODBEIA_P15600 (92206756): (RefSeq) uncharacterized protein [K09540]
  OST1 (92207372): (RefSeq) uncharacterized protein [K12666]
  LODBEIA_P28450 (92208041): (RefSeq) uncharacterized protein [K12667]
  LODBEIA_P37950 (92208991): (RefSeq) uncharacterized protein [K12668]
  LODBEIA_P34770 (92208673): (RefSeq) uncharacterized protein [K12669]
  LODBEIA_P54540 (92210650): (RefSeq) uncharacterized protein [K12669]
  WBP1 (92205522): (RefSeq) uncharacterized protein [K12670]
  STT3 (92205387): (RefSeq) uncharacterized protein [K07151; EC 2.4.99.18]
  CWH41 (92210354): (RefSeq) uncharacterized protein [K01228; EC 3.2.1.106]
  LODBEIA_P18450 (92207041): (RefSeq) uncharacterized protein [K14001]
  LHS1 (92209605): (RefSeq) uncharacterized protein [K09486]
  KAR2 (92209686): (RefSeq) uncharacterized protein [K09490; EC 5.6.1.10]
  JEM1 (92208689): (RefSeq) uncharacterized protein [K09523]
